Metabolic network rhea_SHEON of Shewanella oneidensis (strain ATCC 700550 / JCM 31522 / CIP 106686 / LMG 19005 / NCIMB 14063 / MR-1): one group of reactions.

- S-ribosylhomocysteine lyase: (S)-4,5-dihydroxypentane-2,3-dione + L-homocysteine <=> S-(5-deoxy-D-ribos-5-yl)-L-homocysteine [generic compartment 1]. Genes: SO_1101

Group: Lyases: carbon-sulfur lyases (EC 4.4)
